EMBL GEMs Chondromyces apiculatus DSM 436, a genome-scale metabolic model of Chondromyces apiculatus DSM 436: subsystems with one or two reactions
The model file names no subsystems; reactions are grouped by the subsystem or pathway that their identifiers have in BiGG, VMH, KEGG or MetaCyc, so a group may be only a fragment of its pathway.

Ubiquinone and other terpenoid-quinone biosynthesis
1. 2 succinyl 6 hydroxy 2 4 cyclohexadiene 1 carboxylate synthase, EC 2.2.1.9, 2.5.1.64, 4.1.1.71
   2-Oxoglutarate + H+ + Isochorismate -> 2-Succinyl-6-hydroxy-2,4-cyclohexadiene-1-carboxylate + CO2 + Pyruvate  (cytosol)
   Genes: WP_052374359.1

Benzoate degradation
1. 3-oxoadipyl-CoA thiolase, EC 2.3.1.174
   CoA + 3-Oxoadipyl-CoA -> Acetyl-CoA + Succinyl-CoA  (cytosol)
   Genes: WP_044238319.1 or WP_044245682.1 or WP_044249563.1

Urea cycle and metabolism of amino groups
1. 4-Aminobutyraldehyde:NAD+ oxidoreductase, EC 1.2.1.3
   4-Aminobutanal + H2O + NADP+ -> 4-Aminobutanoate + 2 H+ + NADPH  (cytosol)
   Genes: WP_044239463.1 or WP_081865304.1

Aminosugars metabolism
1. Phosphoacetylglucosamine mutase, EC 5.4.2.3
   N-Acetyl-D-glucosamine 6-phosphate <-> N-Acetyl-D-glucosamine 1-phosphate  (cytosol)

Thiamine metabolism
1. 4 amino 5 hydroxymethyl 2 methylpyrimidine synthetase
   5-amino-1-(5-phospho-D-ribosyl)imidazole + 2 H+ -> 4-Amino-5-hydroxymethyl-2-methylpyrimidine + Glycolaldehyde + Phosphate  (cytosol)
   Genes: WP_081865792.1
2. Thiaminase, EC 3.5.99.2
   H2O + Thiamin -> 4-Amino-5-hydroxymethyl-2-methylpyrimidine + 4-Methyl-5-(2-hydroxyethyl)-thiazole + H+  (cytosol)

Coenzymes and prosthetic groups
1. 4 amino 5 hydroxymethyl 2 methylpyrimidine synthetase
   5-amino-1-(5-phospho-D-ribosyl)imidazole + H2O -> 4-Amino-5-hydroxymethyl-2-methylpyrimidine + Glycolaldehyde + 0.5 O2 + Phosphate  (cytosol)
   Genes: WP_081865792.1

Purine metabolism (De novo)
1. Phosphoribosylaminoimidazole carboxylase  ATP dependent
   5-amino-1-(5-phospho-D-ribosyl)imidazole + ATP + CO2 + H2O -> 5-amino-1-(5-phospho-D-ribosyl)imidazole-4-carboxylate + ADP + 2 H+ + Phosphate  (cytosol)
   Genes: WP_044251542.1 and WP_081865805.1

Amino Acid Metabolism
1. L-alanine dehydrogenase, EC 1.4.1.1
   L-Alanine + H2O + NAD+ -> H+ + NADH + Ammonium + Pyruvate  (cytosol)
   Genes: WP_044245710.1
2. PUTA3, EC 1.2.1.88
   L-Glutamate 5-semialdehyde + H2O + NAD+ -> L-Glutamate + 2 H+ + NADH  (cytosol)
   Genes: WP_044246796.1

Glycerolipid metabolism
1. Alcohol dehydrogenase  glycerol  NADP, EC 1.1.1.72
   D-Glyceraldehyde + H+ + NADPH -> Glycerol + NADP+  (cytosol)
   Genes: WP_044249782.1 or WP_044250157.1
2. D-Glyceraldehyde dehydrogenase, EC 1.2.1.3
   D-Glyceraldehyde + H2O + NAD+ -> (R)-Glycerate + 2 H+ + NADH  (cytosol)
   Genes: WP_044239463.1 or WP_044246045.1 or WP_081865304.1

Redox Metabolism
1. Aldehyde dehydrogenase  formaldehyde  NAD, EC 1.2.1.46
   Formaldehyde + H2O + NAD+ -> Formate + 2 H+ + NADH  (cytosol)
   Genes: WP_044246045.1 or WP_044247292.1

Ubiquinone Biosynthesis
1. S-adenosylmethione:2-demthylmenaquinone methyltransferase (menaquinone 8)
   2-Demethylmenaquinone 8 + S-Adenosyl-L-methionine + H+ -> S-Adenosyl-L-homocysteine + Menaquinol 8  (cytosol)
   Genes: WP_044243841.1

Starch metabolism
1. Amylose hydrolysis by alpha-1,4-amylase
   199 H2O + Amylose (n=300 repeat units, alpha-1,4-glc) -> 100 D-Glucose + 100 Maltose  (extracellular space)
   Genes: WP_081864853.1

Alternate Carbon and Nitrogen source, Amines and Polyamines Metabolism
1. Betaine-aldehyde dehydrogenase, EC 1.2.1.8
   Betaine aldehyde + H2O + NADP+ -> Glycine betaine + 2 H+ + NADPH  (cytosol)
   Genes: WP_044237586.1 or WP_044241057.1
2. CHOLINE-SULFATASE-RXN, EC 3.1.6.6
   H2O + Choline sulfate -> Choline + H+ + Sulfate  (cytosol)
   Genes: WP_044236799.1

Butanoate metabolism
1. R R  butanediol dehydrogenase, EC 1.1.1.4
   NAD+ + R R 2 3 Butanediol <-> H+ + NADH + R Acetoin  (cytosol)
   Genes: WP_044244399.1
2. HCO3 equilibration reaction, EC 4.2.1.1
   CO2 + H2O <-> H+ + Bicarbonate  (cytosol)
   Genes: WP_044235460.1 or WP_044248034.1 or WP_052376441.1 (can also be spontaneous)

Other Amino Acid Metabolism
1. Choline dehydrogenase, EC 1.1.1.1
   Choline + NAD+ -> Betaine aldehyde + H+ + NADH  (cytosol)
   Genes: WP_044247108.1 or WP_044250424.1 or WP_081864684.1

Purine metabolism
1. Deoxyadenosine kinase, EC 2.7.1.76
   ATP + Deoxyadenosine -> ADP + DAMP + H+  (cytosol)
   Genes: WP_044239435.1

Folate biosynthesis
1. Dihydroneopterin aldolase
   Dihydroneopterin -> Glycolaldehyde + 2 Amino 4 hydroxy 6 hydroxymethyl 7 8 dihydropteridine  (cytosol)
   Genes: WP_044241116.1
2. Dihydropteroate synthase
   4-Aminobenzoate + 2 Amino 4 hydroxy 6 hydroxymethyl 7 8 dihydropteridine -> Dihydropteroate + H2O  (cytosol)
   Genes: WP_044245761.1

UTP/CTP de novo Synthesis
1. DHORD3, EC 1.3.3.1
   (S)-Dihydroorotate + Menaquinone 6 <-> Orotate + Menaquinol 6  (cytosol)
   Genes: WP_044242545.1

Riboflavin metabolism
1. GTP cyclohydrolase II
   GTP + 3 H2O -> Formate + 2 H+ + Diphosphate + 2 5 Diamino 6 hydroxy 4 5 phosphoribosylamino pyrimidine  (cytosol)
2. Diaminohydroxyphosphoribosylaminopyrimidine deaminase
   H+ + H2O + 2 5 Diamino 6 hydroxy 4 5 phosphoribosylamino pyrimidine -> 5-Amino-6-(5'-phosphoribosylamino)uracil + Ammonium  (cytosol)
   Genes: WP_044246563.1

Polyprenyl Metabolism
1. Decaprenyl synthase, EC 2.5.1.91
   Farnesyl diphosphate + 7 Isopentenyl diphosphate -> 7 Diphosphate + All trans Decaprenyl diphosphate  (cytosol)
   Genes: WP_044241420.1
2. Undecaprenyl-diphosphate synthase
   Isopentenyl diphosphate + All trans Decaprenyl diphosphate -> Diphosphate + Undecaprenyl diphosphate  (cytosol)
   Genes: WP_044241420.1

Pyrimidine catabolism
1. Dihydrouracil dehydrogenase (NADP), EC 1.3.1.2
   5,6-dihydrouracil + NADP+ <-> H+ + NADPH + Uracil  (cytosol)
   Genes: WP_044249896.1

Wood Ljungadhl Pathway
1. Formate Dehydrogenase(Ferredoxin dependent)
   CO2 + H+ + Ferredoxin (reduced form 4:2) -> Formate + Ferredoxin (oxidized form 4:2)  (cytosol)
   Genes: WP_044244036.1 or WP_044245732.1

One carbon pool by folate
1. Glycine cleavage complex, EC 2.1.2.10
   5,6,7,8-Tetrahydrofolate + S Aminomethyldihydrolipoylprotein -> 5,10-Methylenetetrahydrofolate + Ammonium + Dihydrolipolprotein  (cytosol)
   Genes: WP_044248974.1

Glucan Metabolism
1. Glucan hydrolysis by beta-1,4- and beta-1,3 glucosidase
   3 H2O + Beta-1,3/1,4-glucan (Barley, n=4, Glc beta1->3,4 Glc) -> 4 D-Glucose  (cytosol)
   Genes: WP_052374551.1
2. Glucan hydrolysis by beta-1,4- and beta-1,3 glucosidase
   5 H2O + Beta-1,3/1,4-glucan (Barley, n=6, Glc beta1->3,4 Glc) -> 6 D-Glucose  (cytosol)
   Genes: WP_052374551.1

Glyoxylate and dicarboxylate metabolism
1. Glycolate oxidase, EC 1.1.3.15
   Glycolate + O2 -> Glyoxylate + Hydrogen peroxide  (cytosol)
   Genes: WP_044243163.1 or WP_052374597.1
2. Glyoxylate oxidase
   Glyoxylate + H2O + NAD+ -> 2 H+ + NADH + Oxalate  (cytosol)
   Genes: WP_044239463.1 or WP_044246045.1 or WP_081865304.1

Glyoxylate Metabolism
1. Glycolate dehydrogenase (NAD), EC 1.1.1.79
   Glyoxylate + H+ + NADH -> Glycolate + NAD+  (cytosol)
   Genes: WP_044250521.1

Glycogen Metabolism
1. Glycogen hydrolysis by samylases
   1124 H2O + Glycogen (n=1500 repeat units) (glc alpha 1,4/6 glc) -> 750 D-Glucose + 375 Maltose  (extracellular space)
   Genes: WP_081864853.1

Glutathione metabolism
1. Glutathione peridoxase, EC 1.11.1.9
   2 Reduced glutathione + Hydrogen peroxide -> Oxidized glutathione + 2 H2O  (cytosol)
   Genes: WP_044236561.1

Terpenoid backbone biosynthesis
1. Hydroxymethylglutaryl-CoA lyase, EC 4.1.3.4
   Hydroxymethylglutaryl CoA -> Acetoacetate + Acetyl-CoA  (cytosol)
   Genes: WP_044236741.1

Fatty acid elongation
1. B-ketoacyl synthetase (palmitate, n-C16:0), EC 2.3.1.85
   Acetyl-CoA + 20 H+ + 7 Malonyl-CoA + 14 NADPH -> 7 CO2 + 8 CoA + 6 H2O + Hexadecanoate (n-C16:0) + 14 NADP+  (cytosol)
   Genes: WP_044234632.1 and WP_044240961.1

Channel-type facilitator
1. Potassium transport out via proton antiport
   Potassium [cytosol] + H+ [extracellular space] -> H+ [cytosol] + Potassium [extracellular space]
   Genes: WP_044248434.1 or WP_044248440.1 or WP_044248442.1 or WP_044248445.1

Laminarine Metabolism
1. Laminarinase (extracellular)
   14 H2O + Laminarin (n=30 repeat units, beta -1,3 glc) -> 15 Laminaribiose  (extracellular space)
   Genes: WP_052374551.1

Starch and sucrose metabolism
1. Alpha glucosidase, EC 3.2.1.20
   H2O + Maltose -> 2 D-Glucose  (cytosol)
   Genes: WP_052374177.1

Mannan Metabolism
1. Mannase
   H2O + Mannobiose (beta-1,4) -> 2 D-Mannose  (cytosol)

Photosynthesis
1. Mehler reaction, EC 1.6.3.2
   H+ + NADPH + 0.5 O2 -> H2O + NADP+  (cytosol)
   Genes: WP_081865756.1

Inositol phosphate metabolism
1. Myo Inositol 1 phosphate synthase, EC 5.5.1.4
   D-Glucose 6-phosphate -> 1D-myo-Inositol 1-phosphate  (cytosol)
   Genes: WP_044235407.1

1 2 Propanediol Catabolism
1. Methylmalonate-semialdehyde dehydrogenase (propanol), EC 1.2.1.87
   CoA + NAD+ + Propanal <-> H+ + NADH + Propanoyl-CoA  (cytosol)
   Genes: WP_052376676.1

Inositol Metabolism
1. Methylmalonate-semialdehyde dehydrogenase (malonic semialdehyde), EC 1.2.1.27
   CoA + Malonate semialdehyde + NAD+ -> Acetyl-CoA + CO2 + NADH  (cytosol)
   Genes: WP_052376676.1

Membrane bioenergetics
1. NADH dehydrogenase  Menaquinone 7  no proton
   H+ + NADH + Menaquinone 7 -> NAD+ + Menaquinol 7  (cytosol)
   Genes: WP_081865169.1
2. Nitrate reductase
   2 H+ [cytosol] + Nitrate [cytosol] + Menaquinol 7 [cytosol] -> H2O [cytosol] + Nitrite [cytosol] + 2 H+ [extracellular space] + Menaquinone 7 [cytosol]

Nicotinate and nicotinamide metabolism
1. NAPRTase, EC 2.4.2.11
   H+ + Nicotinate + 5-Phospho-alpha-D-ribose 1-diphosphate -> Nicotinate D-ribonucleotide + Diphosphate  (cytosol)
   Genes: WP_044245738.1 or WP_063748644.1

Other
1. Ammomnium proton dissociation
   H+ + Ammonia <-> Ammonium  (cytosol)
   Genes: none (spontaneous)

Biomass and maintenance functions
1. Nucleoside-triphosphatase (ATP), EC 3.6.4.9
   ATP + H2O -> ADP + H+ + Phosphate  (cytosol)
   Genes: WP_044239933.1 or WP_052374466.1 or WP_052376261.1 or WP_063748761.1 or WP_081865443.1
2. ATP maintenance requirement, EC 3.6.1.15, 3.6.1.3, 3.6.1.5
   ATP + H2O -> ADP + H+ + Phosphate  (cytosol)
   Genes: none (spontaneous)

Aromatic Acid Breakdown
1. Phenylacetic acid transport via outer membrane porin
   Phenylacetic acid [extracellular space] <-> Phenylacetic acid [periplasm]
   Genes: WP_081865863.1

Respiration
1. Polyphosphate kinase
   ATP + Diphosphate -> ADP + Inorganic triphosphate  (cytosol)
   Genes: WP_044249707.1
2. Polyphosphate kinase
   ATP + Phosphate -> ADP + Diphosphate  (cytosol)
   Genes: WP_044249707.1

CoA Biosynthesis
1. 4'-Phosphopantothenate:L-cysteine ligase, EC 6.3.2.5
   D-4'-Phosphopantothenate + ATP + L-Cysteine -> N-((R)-4-Phosphopantothenoyl)-L-cysteine + AMP + H+ + Diphosphate  (cytosol)
   Genes: WP_044248113.1

Pentose and glucuronate interconversions
1. Ribitol transport in via proton symporter
   H+ [extracellular space] + Ribitol [extracellular space] -> H+ [cytosol] + Ribitol [cytosol]
2. Ribitol dehydrogenase, EC 1.1.1.56
   NAD+ + Ribitol <-> H+ + NADH + D-Ribulose  (cytosol)
   Genes: WP_052375573.1

Secondary transporters
1. D sorbitol transport in via proton symport
   H+ [extracellular space] + D-Sorbitol [extracellular space] -> H+ [cytosol] + D-Sorbitol [cytosol]

Cofactor and Prosthetic Group Metabolism
1. Hydrogen peroxide reductase (thioredoxin), EC 1.11.1.16
   Hydrogen peroxide + Reduced thioredoxin -> 2 H2O + Oxidized thioredoxin  (cytosol)
   Genes: WP_044236561.1 or (WP_044246438.1 and WP_044248328.1)

ATP-driven transport
1. L-threonine transport via ABC system
   ATP [cytosol] + H2O [cytosol] + L-Threonine [extracellular space] -> ADP [cytosol] + H+ [cytosol] + Phosphate [cytosol] + L-Threonine [cytosol]
   Genes: WP_044244936.1 and WP_044244938.1 and WP_044247770.1 and WP_044247772.1 and WP_081865482.1

Tryptophan metabolism
1. Tryptophan transaminase, EC 2.6.1.27
   2-Oxoglutarate + L-Tryptophan <-> L-Glutamate + Indolepyruvate  (cytosol)
   Genes: WP_044250066.1 or WP_052376709.1

UREA CYCLE
1. Urease, EC 3.5.1.5
   2 H+ + H2O + Urea -> CO2 + 2 Ammonium  (cytosol)